Organism: Hoylesella shahii DSM 15611 = JCM 12083. Proteins placed by automatic annotation (unreviewed entries).

Sub-pathway: 2-hydroxy-3-oxobutyl phosphate from D-ribulose 5-phosphate
Step 1 of 1: 3,4-dihydroxy-2-butanone-4-phosphate synthase (EC 4.1.99.12); GTP cyclohydrolase II (EC 3.5.4.25). Genes: ribBA (EJ73_01815, A0A318I8I4)
  D-ribulose 5-phosphate = (2S)-2-hydroxy-3-oxobutyl phosphate + formate + H(+) [RHEA:18457]
  GTP + 4 H2O = 2,5-diamino-6-hydroxy-4-(5-phosphoribosylamino)-pyrimidine + formate + 2 phosphate + 3 H(+) [RHEA:23704]

Sub-pathway: 5-amino-6-(D-ribitylamino)uracil from GTP
Step 2 of 4: diaminohydroxyphosphoribosylaminopyrimidine deaminase (EC 3.5.4.26); 5-amino-6-(5-phosphoribosylamino)uracil reductase (EC 1.1.1.193). Genes: EJ73_01387 (A0A318HZ34)
  2,5-diamino-6-hydroxy-4-(5-phosphoribosylamino)-pyrimidine + H2O + H(+) = 5-amino-6-(5-phospho-D-ribosylamino)uracil + NH4(+) [RHEA:21868]
  5-amino-6-(5-phospho-D-ribitylamino)uracil + NADP(+) = 5-amino-6-(5-phospho-D-ribosylamino)uracil + NADPH + H(+) [RHEA:17845]

Sub-pathway: riboflavin from 2-hydroxy-3-oxobutyl phosphate and 5-amino-6-(D-ribitylamino)uracil
Step 1 of 2: 6,7-dimethyl-8-ribityllumazine synthase (EC 2.5.1.78). Genes: ribH (EJ73_00948, A0A318I674)
  (2S)-2-hydroxy-3-oxobutyl phosphate + 5-amino-6-(D-ribitylamino)uracil = 6,7-dimethyl-8-(1-D-ribityl)lumazine + phosphate + 2 H2O + H(+) [RHEA:26152]

Pathway: riboflavin biosynthesis (cofactor biosynthesis) in Hoylesella shahii DSM 15611 = JCM 12083.
